Pathway: Tryptophan metabolism - Dermacoccus sp. PAMC28757
KEGG pathway derm00380
Organism: Dermacoccus sp. PAMC28757 (Prokaryotes > Bacteria > Actinomycetota > Dermacoccus)
Derived from the reference map by orthology, which does not show that the pathway is active here.
Class: Metabolism > Amino acid metabolism

Reactions:
- 2-Aminomuconate semialdehyde => 2-Aminomuconate. 2-Aminomuconate semialdehyde + NAD+ + H2O <=> 2-Aminomuconate + H+ + NADH (R03889, EC 1.2.1.32). Catalysed by aminomuconate-semialdehyde/2-hydroxymuconate-6-semialdehyde dehydrogenase: H7F30_02220.
- 3-Hydroxyanthranilate => Cinnavalininate. 2 3-Hydroxyanthranilate + 4 Oxygen <=> Cinnavalininate + 2 Superoxide + 2 Hydrogen peroxide + 2 H+ (R02670, EC 1.11.1.6). Catalysed by catalase: H7F30_01180.
- (Indol-3-yl)acetamide => Indole-3-acetate. (Indol-3-yl)acetamide + H2O <=> Indole-3-acetate + Ammonia (R03096, EC 3.5.1.4). Catalysed by amidase: H7F30_02415.
- 2-Oxoadipate => Glutaryl-CoA. 2-Oxoadipate + CoA + NAD+ <=> Glutaryl-CoA + CO2 + NADH + H+ (R01933, EC 1.2.1.-). Catalysed by dihydrolipoyl dehydrogenase: lpdA (H7F30_09545).
- Glutaryl-CoA => Crotonoyl-CoA. Glutaryl-CoA + Electron-transferring flavoprotein <=> Crotonoyl-CoA + Reduced electron-transferring flavoprotein + CO2 (R02488, EC 1.3.8.6). Catalysed by glutaryl-CoA dehydrogenase: H7F30_04960.
- Crotonoyl-CoA => (S)-3-Hydroxybutanoyl-CoA. (S)-3-Hydroxybutanoyl-CoA <=> Crotonoyl-CoA + H2O (R03026, EC 4.2.1.17). Catalysed by enoyl-CoA hydratase: H7F30_13230.
- Acetoacetyl-CoA => Acetyl-CoA. 2 Acetyl-CoA <=> CoA + Acetoacetyl-CoA (R00238, EC 2.3.1.9). Catalysed by acetyl-CoA C-acetyltransferase: H7F30_06895, H7F30_13310, H7F30_14520.
